# Base excision repair - Saccharobesus litoralis
KEGG pathway cate03410
Organism: Saccharobesus litoralis (Prokaryotes > Bacteria > other Gammaproteobacteria > Saccharobesus)
Projected from a reference pathway through KEGG orthologs, so not all of it need apply to this organism.
Class: Genetic Information Processing > Replication and repair

Base excision repair (BER) is the predominant DNA damage repair pathway for the processing of small base lesions, derived from oxidation and alkylation damages. BER is normally defined as DNA repair initiated by lesion-specific DNA glycosylases and completed by either of the two sub-pathways: short-patch BER where only one nucleotide is replaced and long-patch BER where 2-13 nucleotides are replaced. Each sub-pathway of BER relies on the formation of protein complexes that assemble at the site of the DNA lesion and facilitate repair in a coordinated fashion. This process of complex formation appears to provide an increase in specificity and efficiency to the BER pathway, thereby facilitating the maintenance of genome integrity by preventing the accumulation of highly toxic repair intermediates.

Genes
  nth (C2869_16195): endonuclease III [K10773; EC 3.2.2.-, 4.2.99.18]
  C2869_12595: uracil-DNA glycosylase [K03648; EC 3.2.2.27]
  C2869_10010: A/G-specific adenine glycosylase [K03575; EC 3.2.2.31]
  C2869_10940: DNA-formamidopyrimidine glycosylase [K10563; EC 3.2.2.23, 4.2.99.18]
  C2869_15425: exodeoxyribonuclease III [K01142; EC 3.1.11.2]
  C2869_09050: DNA polymerase I [K02335; EC 2.7.7.7]
  recJ (C2869_16820): single-stranded-DNA-specific exonuclease RecJ [K07462; EC 3.1.-.-]
  ligA (C2869_17410): DNA ligase [K01972; EC 6.5.1.2]
